L-proline degradation into L-glutamate in Macrococcoides canis

Class: Amino-acid degradation. Proteins placed by automatic annotation (unreviewed entries).

Sub-pathway: L-glutamate from L-proline
Step 1 of 2: proline dehydrogenase (EC 1.5.5.2). Genes: fadM (MCCS_18690, A0A1W7ACZ9)
  L-proline + a quinone = (S)-1-pyrroline-5-carboxylate + a quinol + H(+) [RHEA:23784]
